Pathway: Carbon fixation in photosynthetic organisms - Eikenella corrodens
KEGG pathway ecor00710
Organism: Eikenella corrodens (Prokaryotes > Bacteria > Betaproteobacteria > Eikenella)
The steps and any description are KEGG's general ones. This genome's genes are matched to them by orthology.
Class: Metabolism > Energy metabolism

CAM (Crassulacean acid metabolism), dark (module M00168, complete in this genome)
(1) Phosphoenolpyruvate + CO2 => Oxaloacetate. Orthophosphate + Oxaloacetate <=> H2O + Phosphoenolpyruvate + CO2 (R00345, EC 4.1.1.31). Catalysed by phosphoenolpyruvate carboxylase: ppc (SAMEA4412678_0168).
(2) Oxaloacetate => (S)-Malate. (S)-Malate + NAD+ <=> Oxaloacetate + NADH + H+ (R00342, EC 1.1.1.37). Catalysed by malate dehydrogenase: mdh (SAMEA4412678_2119).

Reductive pentose phosphate cycle (Calvin cycle) (module M00165, partly present)
(1) CO2 + D-Ribulose 1,5-bisphosphate => 3-Phospho-D-glycerate. Reaction R00024. No gene is listed for this step.
(2) 3-Phospho-D-glycerate => 3-Phospho-D-glyceroyl phosphate. ATP + 3-Phospho-D-glycerate <=> ADP + 3-Phospho-D-glyceroyl phosphate (R01512, EC 2.7.2.3). Catalysed by phosphoglycerate kinase: pgk (SAMEA4412678_1052).
(3) 3-Phospho-D-glyceroyl phosphate => D-Glyceraldehyde 3-phosphate. D-Glyceraldehyde 3-phosphate + Orthophosphate + NAD+ <=> 3-Phospho-D-glyceroyl phosphate + NADH + H+ (R01061, EC 1.2.1.12). Catalysed by glyceraldehyde 3-phosphate dehydrogenase (phosphorylating): gap1 (SAMEA4412678_1896).
(4) D-Glyceraldehyde 3-phosphate <=> Glycerone phosphate (R01015, EC 5.3.1.1). Catalysed by triosephosphate isomerase (TIM): tpiA (SAMEA4412678_1502).
(5) D-Glyceraldehyde 3-phosphate + Glycerone phosphate => D-Fructose 1,6-bisphosphate. D-Fructose 1,6-bisphosphate <=> Glycerone phosphate + D-Glyceraldehyde 3-phosphate (R01068, EC 4.1.2.13). Catalysed by fructose-bisphosphate aldolase, class II: fda (SAMEA4412678_1491).
(6) D-Fructose 1,6-bisphosphate => D-Fructose 6-phosphate. D-Fructose 1,6-bisphosphate + H2O <=> D-Fructose 6-phosphate + Orthophosphate (R00762, EC 3.1.3.11). Catalysed by fructose-1,6-bisphosphatase I: fbp_1 (SAMEA4412678_1903).
(7) D-Fructose 6-phosphate + D-Glyceraldehyde 3-phosphate <=> D-Erythrose 4-phosphate + D-Xylulose 5-phosphate (R01067, EC 2.2.1.1). Catalysed by transketolase: tktA (SAMEA4412678_0007).
(8) D-Erythrose 4-phosphate + Glycerone phosphate => Sedoheptulose 1,7-bisphosphate. Sedoheptulose 1,7-bisphosphate <=> Glycerone phosphate + D-Erythrose 4-phosphate (R01829, EC 4.1.2.13). Catalysed by fructose-bisphosphate aldolase, class II: fda.
(9) From the product of step 7: D-Erythrose 4-phosphate + D-Fructose 6-phosphate => Sedoheptulose 7-phosphate + D-Glyceraldehyde 3-phosphate. Sedoheptulose 7-phosphate + D-Glyceraldehyde 3-phosphate <=> D-Erythrose 4-phosphate + D-Fructose 6-phosphate (R08575, EC 2.2.1.2). Catalysed by transaldolase: tal (SAMEA4412678_0018).
(10) From the product of step 8: Sedoheptulose 1,7-bisphosphate => Sedoheptulose 7-phosphate. Reaction R01845. No gene is listed for this step.
(11) Sedoheptulose 7-phosphate + D-Glyceraldehyde 3-phosphate <=> D-Ribose 5-phosphate + D-Xylulose 5-phosphate (R01641, EC 2.2.1.1). Catalysed by transketolase: tktA.
(12) D-Ribose 5-phosphate <=> D-Ribulose 5-phosphate (R01056, EC 5.3.1.6). Catalysed by ribose 5-phosphate isomerase A: rpiA (SAMEA4412678_2075); ribose 5-phosphate isomerase B: rpiB (SAMEA4412678_1878).
(13) From the product of step 11: D-Xylulose 5-phosphate => D-Ribulose 5-phosphate. D-Ribulose 5-phosphate <=> D-Xylulose 5-phosphate (R01529, EC 5.1.3.1). Catalysed by ribulose-phosphate 3-epimerase: rpe (SAMEA4412678_0501).
(14) D-Ribulose 5-phosphate => D-Ribulose 1,5-bisphosphate. Reaction R01523. No gene is listed for this step.

Further reactions
  (S)-Malate <=> Pyruvate + CO2. (S)-Malate + NADP+ <=> Pyruvate + CO2 + NADPH + H+ (R00216, EC 1.1.1.40). Catalysed by malate dehydrogenase (oxaloacetate-decarboxylating)(NADP+): maeB (SAMEA4412678_1608).

Modules complete in this genome
  CAM (Crassulacean acid metabolism), dark (M00168)
